Organism: Mixta theicola. Proteins placed by automatic annotation (unreviewed entries).

Member: dTDP-4-amino-4,6-dideoxygalactose transaminase (EC 2.6.1.59). Genes: wecE (COO59_16625, A0A2K1Q668)
  dTDP-4-amino-4,6-dideoxy-alpha-D-galactose + 2-oxoglutarate = dTDP-4-dehydro-6-deoxy-alpha-D-glucose + L-glutamate [RHEA:10368]
Member: UDP-N-acetylglucosamine 2-epimerase (non-hydrolyzing) (EC 5.1.3.14). Genes: wecB (COO59_16600, A0A2K1Q6A3)
  UDP-N-acetyl-alpha-D-glucosamine = UDP-N-acetyl-alpha-D-mannosamine [RHEA:17213]
Member: UDP-N-acetyl-D-mannosamine dehydrogenase (EC 1.1.1.336). Genes: wecC (COO59_16605, A0A2K1Q670)
  UDP-N-acetyl-alpha-D-mannosamine + 2 NAD(+) + H2O = UDP-N-acetyl-alpha-D-mannosaminouronate + 2 NADH + 3 H(+) [RHEA:25780]
Member: UDP-N-acetylglucosamine--undecaprenyl-phosphate N-acetylglucosaminephosphotransferase (EC 2.7.8.33). Genes: wecA (COO59_16590, A0A2K1Q673), wecA (COO59_08310, A0A2K1QAC2)
  di-trans,octa-cis-undecaprenyl phosphate + UDP-N-acetyl-alpha-D-glucosamine = N-acetyl-alpha-D-glucosaminyl-di-trans,octa-cis-undecaprenyl diphosphate + UMP [RHEA:28090]
Member: lipopolysaccharide N-acetylmannosaminouronosyltransferase (EC 2.4.1.180). Genes: wecG (COO59_16645, A0A2K1Q6A0)
  UDP-N-acetyl-alpha-D-mannosaminouronate + N-acetyl-alpha-D-glucosaminyl-di-trans,octa-cis-undecaprenyl diphosphate = beta-D-ManNAcA-(1->4)-alpha-D-GlcNAc-di-trans,octa-cis-undecaprenyl diphosphate + UDP + H(+) [RHEA:28366]
Member: TDP-N-acetylfucosamine:lipid II N-acetylfucosaminyltransferase (EC 2.4.1.325). Genes: wecF (COO59_16635, A0A2K1Q6B0)
  beta-D-ManNAcA-(1->4)-alpha-D-GlcNAc-di-trans,octa-cis-undecaprenyl diphosphate + dTDP-4-acetamido-4,6-dideoxy-alpha-D-galactose = alpha-D-FucNAc4-(1->4)-beta-D-ManNAcA-(1->4)-D-GlcNAc-undecaprenyl diphosphate + dTDP + H(+) [RHEA:28759]
Member: dTDP-4-amino-4,6-dideoxy-D-galactose acyltransferase (EC 2.3.1.210). Genes: wecD (COO59_16620, A0A2K1Q697)
  dTDP-4-amino-4,6-dideoxy-alpha-D-galactose + acetyl-CoA = dTDP-4-acetamido-4,6-dideoxy-alpha-D-galactose + CoA + H(+) [RHEA:34443]
Other members. Genes: wzyE (COO59_16640, A0A2K1Q683), wzzE (COO59_16595, A0A2K1Q686), wzxE (COO59_16630, A0A2K1Q6G1), wecH (COO59_12840, A0A2K1Q7Z4)

Pathway: enterobacterial common antigen biosynthesis (bacterial outer membrane biogenesis) in Mixta theicola.
